Exchange and demand reactions in Defluviitoga tunisiensis
Subsystem of EMBL GEMs Defluviitoga tunisiensis, a genome-scale metabolic model of Defluviitoga tunisiensis. It holds 96 reactions.

Boundary reactions, extracellular space, both ways: (S)-Propane-1,2-diol; D-Glucose; H2O; H+; Bicarbonate; 2-Phosphoglycolate; L-alanine-D-glutamate-meso-2,6-diaminoheptanedioate; 4-Aminobenzoate; Chloride; L-Arabinose; L Arabinitol; 4-Aminobutanoate; Acetaldehyde; Choline; Phosphate; Ammonium; Adenine; D-Alanyl-D-alanine; L-Asparagine; D-Alanine; L-Glutamine; L-Serine; Allantoin; Maltose; Maltotriose; Starch n=1200 repeat units (300 repeat units amylose, 900 repeat units amylopectin, corresponds to potatoe starch); Amylose (n=300 repeat units, alpha-1,4-glc); N-Acetyl-D-glucosamine(anhydrous)N-Acetylmuramic acid; D Arabinose; Fe3+; Potassium; Beta-Alanine; Cellobiose; Butyrate (n-C4:0); Calcium; Citrate; Magnesium; Mn2+; Co2+; Zinc; Succinate; CO2; Coenzyme A; Cytosine; Cu2+; O2; L-Glutamate; Deoxyribose; D-Serine; Fe2+; L-Fucose; Sn-Glycero-3-phosphocholine; D-Gluconate; D Gluconate; Beta-1,3/1,4-glucan (Barley, n=6, Glc beta1->3,4 Glc); Beta-1,3/1,4-glucan (Barley, n=4, Glc beta1->3,4 Glc); Glycerol 3-phosphate; Glycogen (n=1500 repeat units) (glc alpha 1,4/6 glc); Guanine; Hydrogen sulfide; 4-Hydroxyphenylacetate; Hypoxanthine; Alpha L Arabinan; Lactose; Laminaribiose; Maltoheptaose; Mannotetraose; Melibiose; L-Methionine; L Methionine S oxide; Undecaprenyl-diphospho-N-acetylmuramoyl-(N-acetylglucosamine)-L-ala-D-glu-meso-2,6-diaminopimeloyl-D-ala-D-ala; Undecaprenyl diphosphate; NMN; Nicotinamide; Nitrite; Undecaprenyl diphosphate galactose-rhamnose-mannose-abequose-acetyl; Phenylacetic acid; Pullulan (n=1200 repeat units, alpha-1,4 and alph-1,6 bounds); Pyridoxine; Sulfate; Raffinose; Spermidine; D-Ribose; L-Rhamnose; Sulfur; Thiamin; Trehalose; Undecaprenyl phosphate; Uracil; Xylan (12 backbone units, 3 glcur side chain); Xylan (4 backbone units, 1 glcur side chain); Xylan (8 backbone units, 2 glcur side chain); Xylotriose; D-Xylose; Xylobiose.

Boundary reactions, cytosol, leaves the system: 5'-deoxyribose.